Ammonia assimilation cycle

Organism: Citrus sinensis
Source: Plant Reactome R-CSI-1119443; GO: ammonia assimilation cycle (GO:0019676)

Inferred computationally, by protein orthology, from the curated rice pathway; names of forms and residue numbers follow that pathway's proteins.

Parent pathway: Inorganic nutrients metabolism

Steps, following the curated links (steps without a link are placed after those that make their inputs):

Step 1. Formation of L-Gln from L-Glu in plastid
Inputs: ATP + L-Glu + NH3
Outputs: ADP + L-Gln + Pi
Compartment: plastid stroma
Enzyme or catalyst: Homologues of glutamate-ammonia ligase, glutamine synthetase activity (EC 6.3.1.2)
Where:
  L-Glu = L-glutamate(1-)
  L-Gln = L-glutamine zwitterion
  Homologues of glutamate-ammonia ligase = any of orange1.1g014002m, orange1.1g017214m, orange1.1g013994m, orange1.1g013989m, orange1.1g013478m, orange1.1g014226m
Followed by: step 2, step 3

Step 2. Conversion of L-Gln to L-Glu catalyzed by NADH-GOGAT
Inputs: NADH + H+ + 2OG + L-Gln
Outputs: NAD+ + L-Glu
Compartment: plastid stroma
Enzyme or catalyst: Homologues of glutamate synthase (NADH) [chloroplast stroma], glutamate synthase (NADH) activity (EC 1.4.1.14)
Where:
  2OG = 2-oxoglutarate(2-)
  Homologues of glutamate synthase (NADH) = any of orange1.1g000266m, orange1.1g000265m

Step 3. Conversion of L-Gln to L-Glu catalyzed by Fd-GOGAT
Inputs: 2OG + a reduced ferredoxin + L-Gln
Outputs: an oxidized ferredoxin + L-Glu
Compartment: plastid stroma
Enzyme or catalyst: orange1.1g000461m [chloroplast stroma], glutamate synthase (ferredoxin) activity (EC 1.4.7.1)

Step 4. Formation of L-Gln from L-Glu in cytosol
Inputs: NH3 + ATP + L-Glu
Outputs: ADP + L-Gln + Pi
Compartment: cytosol
Enzyme or catalyst: Homologues of glutamate-ammonia ligase, glutamine synthetase activity (EC 6.3.1.2)
Leads on, in another pathway, to: L-glutamine+2-oxaloglutarate+ 2 reduced ferredoxins->2 L-glutamate+2 oxidized ferredoxins (in Glutamate biosynthesis V); glutamate synthesis (NADH dependent) plastidic (in Glutamate biosynthesis IV)

Genes (14): orange1.1g000265m, orange1.1g000266m, orange1.1g000461m, orange1.1g013478m, orange1.1g013989m, orange1.1g013994m, orange1.1g014002m, orange1.1g014226m, orange1.1g017214m, orange1.1g018391m, orange1.1g018434m, orange1.1g019614m, orange1.1g020119m, orange1.1g021842m